L-serine biosynthesis in Vigna radiata var. radiata

Class: Amino-acid biosynthesis. Proteins placed by automatic annotation (unreviewed entries).

Sub-pathway: L-serine from 3-phospho-D-glycerate
Step 1 of 3: phosphoglycerate dehydrogenase (EC 1.1.1.95). Genes: LOC106752656 (A0A1S3T7X6), LOC106772582 (A0A1S3V8P0)
  (2R)-3-phosphoglycerate + NAD(+) = 3-phosphooxypyruvate + NADH + H(+) [RHEA:12641]
Step 2 of 3: phosphoserine transaminase (EC 2.6.1.52). Genes: LOC106768312 (A0A1S3US79), LOC106776308 (A0A1S3VLN1)
  O-phospho-L-serine + 2-oxoglutarate = 3-phosphooxypyruvate + L-glutamate [RHEA:14329]
  4-(phosphooxy)-L-threonine + 2-oxoglutarate = (R)-3-hydroxy-2-oxo-4-phosphooxybutanoate + L-glutamate [RHEA:16573]
Step 3 of 3: phosphoserine phosphatase (EC 3.1.3.3). Genes: LOC106753457 (A0A1S3TAF7)
  O-phospho-L-serine + H2O = L-serine + phosphate [RHEA:21208]
